Alanine and Aspartate Metabolism in Acidithrix ferrooxidans Py F3
Subsystem of EMBL GEMs Acidithrix ferrooxidans Py F3, a genome-scale metabolic model of Acidithrix ferrooxidans Py F3. It holds 5 reactions and 6 genes.
The model file names no subsystems; reactions are grouped by the subsystem or pathway that their identifiers have in BiGG, VMH, KEGG or MetaCyc, so a group may be only a fragment of its pathway.

1. Alanine racemase (ALAR), EC 5.1.1.1
   L-Alanine ⇌ D-Alanine  (cytosol)
   Genes: WP_052604294.1

2. L-alanine transaminase (ALATA_L), EC 2.6.1.2
   2-Oxoglutarate + L-Alanine ⇌ L-Glutamate + Pyruvate  (cytosol)
   Genes: WP_052605595.1

3. Aspartate transaminase (ASPTA), EC 2.6.1.1
   2-Oxoglutarate + L-Aspartate ⇌ L-Glutamate + Oxaloacetate  (cytosol)
   Genes: WP_052603891.1 or WP_052604594.1

4. L-asparaginase (ASNN), EC 3.5.1.38
   L-Asparagine + H2O → L-Aspartate + Ammonium  (cytosol)
   Genes: WP_052605959.1

5. L-aspartate oxidase (ASPO1), EC 1.4.3.2
   L-Aspartate + H2O + O2 → Hydrogen peroxide + Ammonium + Oxaloacetate  (cytosol)
   Genes: WP_052605367.1

Genes: WP_052604294.1, WP_052605595.1, WP_052605959.1, WP_052605367.1, WP_052603891.1, WP_052604594.1